One subsystem of EMBL GEMs Thauera humireducens SgZ 1, a genome-scale metabolic model of Thauera humireducens SgZ 1: 6 reactions and 7 genes.
The model file names no subsystems; reactions are grouped by the subsystem or pathway that their identifiers have in BiGG, VMH, KEGG or MetaCyc, so a group may be only a fragment of its pathway.

reaction | equation | compartment | EC | gene rule | PMID
Glutaminase | L-Glutamine + H2O -> L-Glutamate + Ammonium | periplasm | 6.3.5.5 | WP_048708030.1 or WP_048708871.1 | -
Glutamine synthetase | ATP + L-Glutamate + Ammonium -> ADP + L-Glutamine + H+ + Phosphate | cytosol | 6.3.1.2 | WP_004264013.1 | -
Glutaminase | L-Glutamine + H2O -> L-Glutamate + Ammonium | cytosol | 6.3.5.5 | WP_048708871.1 | -
Glutamate dehydrogenase  NAD | L-Glutamate + H2O + NAD+ -> 2-Oxoglutarate + H+ + NADH + Ammonium | cytosol | 1.4.1.4 | WP_048706911.1 or WP_048707899.1 | -
Glutamate dehydrogenase (NADP) | L-Glutamate + H2O + NADP+ <-> 2-Oxoglutarate + H+ + NADPH + Ammonium | cytosol | 1.4.1.4 | WP_048706911.1 or WP_048707899.1 | -
Glutamate synthase (NADPH) | 2-Oxoglutarate + L-Glutamine + H+ + NADPH -> 2 L-Glutamate + NADP+ | cytosol | 1.4.1.13 | WP_004253801.1 and WP_048708098.1 | -

Subsystem: Glutamate metabolism